Glyoxylate cycle in Caldibacillus thermoamylovorans

Class: Carbohydrate metabolism. Proteins placed by automatic annotation (unreviewed entries).

Sub-pathway: (S)-malate from isocitrate
Step 2 of 2: malate synthase (EC 2.3.3.9). Genes: mls (BT1A1_0363, A0A090KNG6)
  glyoxylate + acetyl-CoA + H2O = (S)-malate + CoA + H(+) [RHEA:18181]
